Alanine, aspartate and glutamate metabolism - Aquidulcibacter paucihalophilus
KEGG pathway apah00250
Organism: Aquidulcibacter paucihalophilus (Prokaryotes > Bacteria > Alphaproteobacteria > Aquidulcibacter)
Projected from a reference pathway through KEGG orthologs, so not all of it need apply to this organism.
Class: Metabolism > Amino acid metabolism

[Reactions]
L-Glutamate <=> Ammonia + 2-Oxoglutarate. L-Glutamate + NAD+ + H2O <=> 2-Oxoglutarate + Ammonia + NADH + H+ (R00243, EC 1.4.1.2). Catalysed by glutamate dehydrogenase: KB221_01095.
L-Glutamate <=> Ammonia + 2-Oxoglutarate. L-Glutamate + NADP+ + H2O <=> 2-Oxoglutarate + Ammonia + NADPH + H+ (R00248, EC 1.4.1.13, 1.4.1.4). Catalysed by glutamate dehydrogenase (NADP+): gdhA (KB221_07045); glutamate synthase (NADPH) large chain: gltB (KB221_07125); glutamate synthase (NADPH) small chain: KB221_07120.
L-Glutamine + 2-Oxoglutarate => L-Glutamate. 2 L-Glutamate + NADP+ <=> L-Glutamine + 2-Oxoglutarate + NADPH + H+ (R00114, EC 1.4.1.13). Catalysed by glutamate synthase (NADPH) large chain: gltB; glutamate synthase (NADPH) small chain: KB221_07120.
L-Glutamate => L-Glutamine. ATP + L-Glutamate + Ammonia <=> ADP + Orthophosphate + L-Glutamine (R00253, EC 6.3.1.2). Catalysed by glutamine synthetase: glnA (KB221_09365).
L-Glutamine => Ammonia + L-Glutamate. L-Glutamine + H2O <=> L-Glutamate + Ammonia (R00256, EC 3.5.1.2, 6.3.5.5). Catalysed by carbamoyl-phosphate synthase large subunit: carB (KB221_04135); carbamoyl-phosphate synthase small subunit: carA (KB221_04175); phosphoribosylformylglycinamidine synthase subunit PurQ / glutaminase: purQ (KB221_04780).
L-Glutamine => Carbamoyl phosphate. 2 ATP + L-Glutamine + HCO3- + H2O <=> 2 ADP + Orthophosphate + L-Glutamate + Carbamoyl phosphate (R00575, EC 6.3.5.5). Catalysed by carbamoyl-phosphate synthase large subunit: carB; carbamoyl-phosphate synthase small subunit: carA.
L-Glutamine => D-Glucosamine 6-phosphate. L-Glutamine + D-Fructose 6-phosphate <=> L-Glutamate + D-Glucosamine 6-phosphate (R00768, EC 2.6.1.16). Catalysed by glutamine---fructose-6-phosphate transaminase (isomerizing): glmS (KB221_02690).
L-Glutamine => 5-Phosphoribosylamine. 5-Phosphoribosylamine + Diphosphate + L-Glutamate <=> L-Glutamine + 5-Phospho-alpha-D-ribose 1-diphosphate + H2O (R01072, EC 2.4.2.14). Catalysed by amidophosphoribosyltransferase: purF (KB221_09880).
(S)-1-Pyrroline-5-carboxylate <=> L-Glutamate. (S)-1-Pyrroline-5-carboxylate + NAD+ + 2 H2O <=> L-Glutamate + NADH + H+ (R00707, EC 1.2.1.88). Catalysed by RHH-type transcriptional regulator, proline utilization regulon repressor / proline dehydrogenase / delta 1-pyrroline-5-carboxylate dehydrogenase: putA (KB221_03045).
(S)-1-Pyrroline-5-carboxylate <=> L-Glutamate. (S)-1-Pyrroline-5-carboxylate + NADP+ + 2 H2O <=> L-Glutamate + NADPH + H+ (R00708, EC 1.2.1.88). Catalysed by RHH-type transcriptional regulator, proline utilization regulon repressor / proline dehydrogenase / delta 1-pyrroline-5-carboxylate dehydrogenase: putA.
Pyruvate => L-Alanine. L-Alanine + NAD+ + H2O <=> Pyruvate + Ammonia + NADH + H+ (R00396, EC 1.4.1.1). Catalysed by alanine dehydrogenase: ald (KB221_02165).
L-Aspartate <=> Oxaloacetate. L-Aspartate + 2-Oxoglutarate <=> Oxaloacetate + L-Glutamate (R00355, EC 2.6.1.1). Catalysed by aspartate aminotransferase: KB221_06105.
L-Aspartate => Oxaloacetate. L-Aspartate + H2O + Oxygen <=> Oxaloacetate + Ammonia + Hydrogen peroxide (R00357, EC 1.4.3.16). Catalysed by L-aspartate oxidase: KB221_04025.
L-Asparagine => L-Aspartate. L-Asparagine + H2O <=> L-Aspartate + Ammonia (R00485, EC 3.5.1.1). Catalysed by L-asparaginase / beta-aspartyl-peptidase: KB221_01980, KB221_14245.
L-Aspartate <=> D-Aspartate (R00491, EC 5.1.1.13). Catalysed by aspartate racemase: KB221_03160.
L-Aspartate => N6-(1,2-Dicarboxyethyl)-AMP. GTP + IMP + L-Aspartate <=> GDP + Orthophosphate + N6-(1,2-Dicarboxyethyl)-AMP (R01135, EC 6.3.4.4). Catalysed by adenylosuccinate synthase: KB221_04625.
N6-(1,2-Dicarboxyethyl)-AMP => Fumarate. N6-(1,2-Dicarboxyethyl)-AMP <=> Fumarate + AMP (R01083, EC 4.3.2.2). Catalysed by adenylosuccinate lyase: purB (KB221_04825).
L-Aspartate => N-Carbamoyl-L-aspartate. Carbamoyl phosphate + L-Aspartate <=> Orthophosphate + N-Carbamoyl-L-aspartate (R01397, EC 2.1.3.2). Catalysed by aspartate carbamoyltransferase catalytic subunit: KB221_09160.
L-Aspartate => N-(L-Arginino)succinate. ATP + L-Citrulline + L-Aspartate <=> AMP + Diphosphate + N-(L-Arginino)succinate (R01954, EC 6.3.4.5). Catalysed by argininosuccinate synthase: KB221_01350.
N-(L-Arginino)succinate => Fumarate. N-(L-Arginino)succinate <=> Fumarate + L-Arginine (R01086, EC 4.3.2.1). Catalysed by argininosuccinate lyase: argH (KB221_14880).
